Organism: Mus musculus (translated from human by orthology)
Evidence: text mining, prediction, high-throughput screens or automatic expansion of pathway diagrams; not curated as such by hand

Text-mined or predicted regulation:
Transcription factors without a cited paper, each regulates transcription of [this gene product]: Ahr, Foxa2, Foxm1, Grhl2, Nme2, Nr5a2, Onecut1, Pou4f2, Sp4, Tead4, Zfp217 [ReMap, DoRothEA confidence D]; Cebpa, Ctcf, E2f1, Egr1, Esr1, Gata2, Hnf4a, Mitf, Prdm14, Runx1, Sox2, Stat1, Tal1, Tfap2c, Tp53 [PAZAR, DoRothEA confidence D]; Foxa1, Gata3 [PAZAR, ReMap, DoRothEA confidence B]

Target: Fign
Identifier: Q9ERZ6
Protein name: Fidgetin